ABC transporters - Babesia bigemina
KEGG pathway bbig02010
Organism: Babesia bigemina (Eukaryotes > Protists > Alveolates > Apicomplexans)
Projected from a reference pathway through KEGG orthologs, so not all of it need apply to this organism.
Only part of this genome's gene assignments is listed here.
Class: Environmental Information Processing > Membrane transport

Genes
BBBOND_0300960: ABC transporter, ATP-binding domain containing protein, putative [K05657]
